Organism: Brachypodium distachyon
Source: MapMan bin assignment (PLAZA 5.0)

Genes assigned to this bin (5):
- LOC100821845 (serine/threonine-protein kinase-like protein CCR4)
- LOC100823031 (serine/threonine-protein kinase-like protein CCR4)
- LOC100826219 (putative serine/threonine-protein kinase-like protein CCR3)
- LOC100838365 (serine/threonine-protein kinase-like protein CR4)
- LOC100841644 (serine/threonine-protein kinase-like protein CCR4)

MapMan bin: Protein modification > phosphorylation > TKL protein kinase superfamily > protein kinase (Crinkly-like)
Identifier: 18.4.1.26
Parent bin: Protein modification > phosphorylation > TKL protein kinase superfamily
